# Purine metabolism - Anopheles stephensi (Asian malaria mosquito)
KEGG pathway aste00230
Organism: Anopheles stephensi (Asian malaria mosquito) (Eukaryotes > Animals > Insects > Diptera)
Derived from the reference map by orthology, which does not show that the pathway is active here.
Class: Metabolism > Nucleotide metabolism

De novo purine biosynthesis, PRPP + glutamine => IMP (module M00048, complete in this genome)
Step 1: 5-Phospho-alpha-D-ribose 1-diphosphate + L-Glutamine => 5-Phosphoribosylamine. 5-Phosphoribosylamine + Diphosphate + L-Glutamate <=> L-Glutamine + 5-Phospho-alpha-D-ribose 1-diphosphate + H2O (R01072, EC 2.4.2.14). Catalysed by amidophosphoribosyltransferase: 118511902.
Step 2: 5-Phosphoribosylamine => 5'-Phosphoribosylglycinamide. ATP + 5-Phosphoribosylamine + Glycine <=> ADP + Orthophosphate + 5'-Phosphoribosylglycinamide (R04144, EC 6.3.4.13). Catalysed by phosphoribosylamine--glycine ligase / phosphoribosylglycinamide formyltransferase / phosphoribosylformylglycinamidine cyclo-ligase: Gart (118513440).
Step 3: 5'-Phosphoribosylglycinamide => 5'-Phosphoribosyl-N-formylglycinamide. 10-Formyltetrahydrofolate + 5'-Phosphoribosylglycinamide <=> Tetrahydrofolate + 5'-Phosphoribosyl-N-formylglycinamide (R04325, EC 2.1.2.2). Catalysed by phosphoribosylamine--glycine ligase / phosphoribosylglycinamide formyltransferase / phosphoribosylformylglycinamidine cyclo-ligase: Gart.
Step 4: 5'-Phosphoribosyl-N-formylglycinamide => 2-(Formamido)-N1-(5'-phosphoribosyl)acetamidine. ATP + 5'-Phosphoribosyl-N-formylglycinamide + L-Glutamine + H2O <=> ADP + Orthophosphate + 2-(Formamido)-N1-(5'-phosphoribosyl)acetamidine + L-Glutamate (R04463, EC 6.3.5.3). Catalysed by phosphoribosylformylglycinamidine synthase: Pfas (118504329).
Step 5: 2-(Formamido)-N1-(5'-phosphoribosyl)acetamidine => Aminoimidazole ribotide. ATP + 2-(Formamido)-N1-(5'-phosphoribosyl)acetamidine <=> ADP + Orthophosphate + Aminoimidazole ribotide (R04208, EC 6.3.3.1). Catalysed by phosphoribosylamine--glycine ligase / phosphoribosylglycinamide formyltransferase / phosphoribosylformylglycinamidine cyclo-ligase: Gart.
Step 6: Aminoimidazole ribotide => 5-Carboxyamino-1-(5-phospho-D-ribosyl)imidazole. Reaction R07404. No gene is listed for this step.
Step 7: 5-Carboxyamino-1-(5-phospho-D-ribosyl)imidazole <=> 1-(5-Phospho-D-ribosyl)-5-amino-4-imidazolecarboxylate. Reaction R07405. No gene is listed for this step.
Alternative to steps 6-7: Aminoimidazole ribotide <=> 1-(5-Phospho-D-ribosyl)-5-amino-4-imidazolecarboxylate. 1-(5-Phospho-D-ribosyl)-5-amino-4-imidazolecarboxylate <=> Aminoimidazole ribotide + CO2 (R04209, EC 4.1.1.21). Catalysed by phosphoribosylaminoimidazole carboxylase / phosphoribosylaminoimidazole-succinocarboxamide synthase: Paics (118513258).
Step 8: 1-(5-Phospho-D-ribosyl)-5-amino-4-imidazolecarboxylate <=> 1-(5'-Phosphoribosyl)-5-amino-4-(N-succinocarboxamide)-imidazole. ATP + 1-(5-Phospho-D-ribosyl)-5-amino-4-imidazolecarboxylate + L-Aspartate <=> ADP + Orthophosphate + 1-(5'-Phosphoribosyl)-5-amino-4-(N-succinocarboxamide)-imidazole (R04591, EC 6.3.2.6). Catalysed by phosphoribosylaminoimidazole carboxylase / phosphoribosylaminoimidazole-succinocarboxamide synthase: Paics.
Step 9: 1-(5'-Phosphoribosyl)-5-amino-4-(N-succinocarboxamide)-imidazole <=> 1-(5'-Phosphoribosyl)-5-amino-4-imidazolecarboxamide. 1-(5'-Phosphoribosyl)-5-amino-4-(N-succinocarboxamide)-imidazole <=> Fumarate + 1-(5'-Phosphoribosyl)-5-amino-4-imidazolecarboxamide (R04559, EC 4.3.2.2). Catalysed by adenylosuccinate lyase: Adsl (118502863).
Step 10: 1-(5'-Phosphoribosyl)-5-amino-4-imidazolecarboxamide => 1-(5'-Phosphoribosyl)-5-formamido-4-imidazolecarboxamide. 10-Formyltetrahydrofolate + 1-(5'-Phosphoribosyl)-5-amino-4-imidazolecarboxamide <=> Tetrahydrofolate + 1-(5'-Phosphoribosyl)-5-formamido-4-imidazolecarboxamide (R04560, EC 2.1.2.3). Catalysed by phosphoribosylaminoimidazolecarboxamide formyltransferase / IMP cyclohydrolase: 118506449.
Step 11: 1-(5'-Phosphoribosyl)-5-formamido-4-imidazolecarboxamide <=> IMP. IMP + H2O <=> 1-(5'-Phosphoribosyl)-5-formamido-4-imidazolecarboxamide (R01127, EC 3.5.4.10). Catalysed by phosphoribosylaminoimidazolecarboxamide formyltransferase / IMP cyclohydrolase: 118506449.

Adenine ribonucleotide degradation, AMP => Urate (module M00958, complete in this genome)
Step 1: AMP => IMP. AMP + H2O <=> IMP + Ammonia (R00181, EC 3.5.4.6). Catalysed by AMP deaminase: 118505593.
Step 2: IMP => Inosine. IMP + H2O <=> Inosine + Orthophosphate (R01126, EC 3.1.3.5). Catalysed by 5'-nucleotidase: 118510148, Nt5b (118510709); 5'-nucleotidase: 118507050.
Step 3: From the substrate of step 1: AMP => Adenosine. AMP + H2O <=> Adenosine + Orthophosphate (R00183, EC 3.1.3.5). Catalysed by 5'-nucleotidase: 118510148, Nt5b; 5'-nucleotidase: 118507050.
Step 4: Adenosine => Inosine. Adenosine + H2O <=> Inosine + Ammonia (R01560, EC 3.5.4.4). Catalysed by adenosine deaminase CECR1: 118511929, 118512666, 118512667.
Step 5: Inosine <=> Hypoxanthine. Inosine + Orthophosphate <=> Hypoxanthine + alpha-D-Ribose 1-phosphate (R01863, EC 2.4.2.1). Catalysed by purine-nucleoside phosphorylase: 118513081, 118513083.
Step 6: Hypoxanthine => Xanthine. Hypoxanthine + NAD+ + H2O <=> Xanthine + NADH + H+ (R01768, EC 1.17.1.4). Catalysed by xanthine dehydrogenase/oxidase: 118511287, 118511288, 118511290, 118511291, 118511292, 118512788, 118512789, ry (118514074), 118514075. Alternatively: Hypoxanthine + Oxygen + H2O <=> Xanthine + Hydrogen peroxide (R01769, EC 1.17.3.2). Catalysed by xanthine dehydrogenase/oxidase: 118511287, 118511288, 118511290, 118511291, 118511292, 118512788, 118512789, ry, 118514075.
Step 7: Xanthine => Urate. Xanthine + NAD+ + H2O <=> Urate + NADH + H+ (R02103, EC 1.17.1.4). Catalysed by xanthine dehydrogenase/oxidase: 118511287, 118511288, 118511290, 118511291, 118511292, 118512788, 118512789, ry, 118514075. Alternatively: Xanthine + H2O + Oxygen <=> Urate + Hydrogen peroxide (R02107, EC 1.17.3.2). Catalysed by xanthine dehydrogenase/oxidase: 118511287, 118511288, 118511290, 118511291, 118511292, 118512788, 118512789, ry, 118514075.

Purine degradation, xanthine => urea (module M00546, complete in this genome)
Step 1: Xanthine => Urate. Reaction R02103 (118511287, 118511288, 118511290, 118511291, 118511292, 118512788, 118512789, ry, 118514075), as in step 7 of module M00958. Alternatively: Reaction R02107 (118511287, 118511288, 118511290, 118511291, 118511292, 118512788, 118512789, ry, 118514075), as in step 7 of module M00958.
Step 2: Urate => 5-Hydroxyisourate. Urate + Oxygen + H2O <=> 5-Hydroxyisourate + Hydrogen peroxide (R02106, EC 1.7.3.3). Catalysed by urate oxidase: Uro (118513006).
Step 3: 5-Hydroxyisourate => 5-Hydroxy-2-oxo-4-ureido-2,5-dihydro-1H-imidazole-5-carboxylate. 5-Hydroxyisourate + H2O <=> 5-Hydroxy-2-oxo-4-ureido-2,5-dihydro-1H-imidazole-5-carboxylate (R06601, EC 3.5.2.17). Catalysed by 5-hydroxyisourate hydrolase: 118510695.
Step 4: 5-Hydroxy-2-oxo-4-ureido-2,5-dihydro-1H-imidazole-5-carboxylate => (S)-Allantoin. 5-Hydroxy-2-oxo-4-ureido-2,5-dihydro-1H-imidazole-5-carboxylate <=> (S)-Allantoin + CO2 (R06604, EC 4.1.1.97). Catalysed by 2-oxo-4-hydroxy-4-carboxy-5-ureidoimidazoline decarboxylase: 118511613.
Step 5: (S)-Allantoin <=> Allantoate. (S)-Allantoin + H2O <=> Allantoate (R02425, EC 3.5.2.5). Catalysed by allantoinase: 118506932.
Step 6: Allantoate <=> Urea. Allantoate + H2O <=> (S)-Ureidoglycolate + Urea (R02422, EC 3.5.3.4). Catalysed by allantoicase: 118503291.

Adenine ribonucleotide biosynthesis, IMP => ADP,ATP (module M00049, complete in this genome)
Step 1: IMP => N6-(1,2-Dicarboxyethyl)-AMP. GTP + IMP + L-Aspartate <=> GDP + Orthophosphate + N6-(1,2-Dicarboxyethyl)-AMP (R01135, EC 6.3.4.4). Catalysed by adenylosuccinate synthase: Adss (118506780).
Step 2: N6-(1,2-Dicarboxyethyl)-AMP => AMP. N6-(1,2-Dicarboxyethyl)-AMP <=> Fumarate + AMP (R01083, EC 4.3.2.2). Catalysed by adenylosuccinate lyase: Adsl.
Step 3: AMP <=> ADP. ATP + AMP <=> 2 ADP (R00127, EC 2.7.4.3). Catalysed by adenylate kinase: Ak1 (118510861), 118512307, 118513613, 118517284; adenylate kinase: Ak6 (118511027). Alternatively: Nucleoside triphosphate + AMP <=> NDP + ADP (R00333, EC 2.7.4.10). Catalysed by nucleoside-triphosphate--adenylate kinase: Ak3 (118511599).
Step 4: ADP <=> ATP. ATP + NDP <=> ADP + Nucleoside triphosphate (R00331, EC 2.7.4.6). Catalysed by nucleoside-diphosphate kinase: nmdyn-D6 (118509776), awd (118511400).

Guanine ribonucleotide biosynthesis, IMP => GDP,GTP (module M00050, complete in this genome)
Step 1: IMP => Xanthosine 5'-phosphate. IMP + NAD+ + H2O <=> Xanthosine 5'-phosphate + NADH + H+ (R01130, EC 1.1.1.205). Catalysed by IMP dehydrogenase: ras (118507969).
Step 2: Xanthosine 5'-phosphate => GMP. ATP + Xanthosine 5'-phosphate + Ammonia <=> AMP + Diphosphate + GMP (R01230, EC 6.3.5.2). Catalysed by GMP synthase (glutamine-hydrolysing): bur (118511091). Alternatively: ATP + Xanthosine 5'-phosphate + L-Glutamine + H2O <=> AMP + Diphosphate + GMP + L-Glutamate (R01231, EC 6.3.5.2). Catalysed by GMP synthase (glutamine-hydrolysing): bur.
Step 3: GMP <=> GDP. ATP + GMP <=> ADP + GDP (R00332, EC 2.7.4.8). Catalysed by guanylate kinase: 118505282.
Step 4: GDP <=> GTP. ATP + GDP <=> ADP + GTP (R00330, EC 2.7.4.6). Catalysed by nucleoside-diphosphate kinase: nmdyn-D6, awd.

Guanine ribonucleotide degradation, GMP => Urate (module M00959, complete in this genome)
Step 1: GMP => Guanosine. GMP + H2O <=> Guanosine + Orthophosphate (R01227, EC 3.1.3.5). Catalysed by 5'-nucleotidase: 118510148, Nt5b; 5'-nucleotidase: 118507050.
Step 2: Guanosine <=> Guanine. Guanosine + Orthophosphate <=> Guanine + alpha-D-Ribose 1-phosphate (R02147, EC 2.4.2.1). Catalysed by purine-nucleoside phosphorylase: 118513081, 118513083.
Step 3: Guanine => Xanthine. Guanine + H2O <=> Xanthine + Ammonia (R01676, EC 3.5.4.3). Catalysed by guanine deaminase: DhpD (118511930).
Step 4: Xanthine => Urate. Reaction R02103 (118511287, 118511288, 118511290, 118511291, 118511292, 118512788, 118512789, ry, 118514075), as in step 7 of module M00958. Alternatively: Reaction R02107 (118511287, 118511288, 118511290, 118511291, 118511292, 118512788, 118512789, ry, 118514075), as in step 7 of module M00958.

Deoxyribonucleotide biosynthesis, ADP/GDP/CDP/UDP => dATP/dGTP/dCTP/dUTP (module M00053, complete in this genome)
Step 1: ADP => dADP. dADP + Thioredoxin disulfide + H2O <=> Thioredoxin + ADP (R02017, EC 1.17.4.1). Catalysed by ribonucleoside-diphosphate reductase subunit M1: RnrL (118511057); ribonucleoside-diphosphate reductase subunit M2: RnrS (118513289).
Step 2: dADP <=> dATP. ATP + dADP <=> ADP + dATP (R01137, EC 2.7.4.6). Catalysed by nucleoside-diphosphate kinase: nmdyn-D6, awd.
Step 3: New starting compound: GDP => dGDP. dGDP + Thioredoxin disulfide + H2O <=> GDP + Thioredoxin (R02019, EC 1.17.4.1). Catalysed by ribonucleoside-diphosphate reductase subunit M1: RnrL; ribonucleoside-diphosphate reductase subunit M2: RnrS.
Step 4: dGDP <=> dGTP. ATP + dGDP <=> ADP + dGTP (R01857, EC 2.7.4.6). Catalysed by nucleoside-diphosphate kinase: nmdyn-D6, awd.
Step 5: New starting compound: CDP => dCDP. dCDP + Thioredoxin disulfide + H2O <=> Thioredoxin + CDP (R02024, EC 1.17.4.1). Catalysed by ribonucleoside-diphosphate reductase subunit M1: RnrL; ribonucleoside-diphosphate reductase subunit M2: RnrS.
Step 6: dCDP => dCTP. ATP + dCDP <=> ADP + dCTP (R02326, EC 2.7.4.6). Catalysed by nucleoside-diphosphate kinase: nmdyn-D6, awd.
Step 7: New starting compound: UDP => dUDP. dUDP + Thioredoxin disulfide + H2O <=> Thioredoxin + UDP (R02018, EC 1.17.4.1). Catalysed by ribonucleoside-diphosphate reductase subunit M1: RnrL; ribonucleoside-diphosphate reductase subunit M2: RnrS.
Step 8: dUDP => dUTP. ATP + dUDP <=> ADP + dUTP (R02331, EC 2.7.4.6). Catalysed by nucleoside-diphosphate kinase: nmdyn-D6, awd.

Further reactions
D-Ribose 5-phosphate => 5-Phospho-alpha-D-ribose 1-diphosphate. ATP + D-Ribose 5-phosphate <=> AMP + 5-Phospho-alpha-D-ribose 1-diphosphate (R01049, EC 2.7.6.1). Catalysed by ribose-phosphate pyrophosphokinase: Prps (118512294).
1-(5'-Phosphoribosyl)-5-amino-4-imidazolecarboxamide <=> 5-Amino-4-imidazolecarboxyamide. 1-(5'-Phosphoribosyl)-5-amino-4-imidazolecarboxamide + Diphosphate <=> 5-Amino-4-imidazolecarboxyamide + 5-Phospho-alpha-D-ribose 1-diphosphate (R04378, EC 2.4.2.7). Catalysed by adenine phosphoribosyltransferase: Aprt (118513133).
Adenine <=> Deoxyadenosine. Deoxyadenosine + Orthophosphate <=> Adenine + 2-Deoxy-D-ribose 1-phosphate (R02557, EC 2.4.2.1). Catalysed by purine-nucleoside phosphorylase: 118513081, 118513083.
Deoxyadenosine => dAMP. ATP + Deoxyadenosine <=> ADP + dAMP (R02089, EC 2.7.1.145). Catalysed by deoxynucleoside kinase: 118505597, 118516567.
dAMP <=> dADP. ATP + dAMP <=> ADP + dADP (R01547, EC 2.7.4.3). Catalysed by adenylate kinase: Ak1, 118512307, 118513613, 118517284; adenylate kinase: Ak6.
dAMP <=> Deoxyadenosine. dAMP + H2O <=> Deoxyadenosine + Orthophosphate (R02088, EC 3.1.3.5, 3.1.3.89). Catalysed by 5'-nucleotidase: 118510148, Nt5b; 5'-deoxynucleotidase: 118511122; 5'-nucleotidase: 118507050.
Deoxyadenosine => Deoxyinosine. Deoxyadenosine + H2O <=> Deoxyinosine + Ammonia (R02556, EC 3.5.4.4). Catalysed by adenosine deaminase CECR1: 118511929, 118512666, 118512667.
Deoxyinosine <=> Hypoxanthine. Deoxyinosine + Orthophosphate <=> Hypoxanthine + 2-Deoxy-D-ribose 1-phosphate (R02748, EC 2.4.2.1). Catalysed by purine-nucleoside phosphorylase: 118513081, 118513083.
Adenine => 8-Hydroxyadenine. Adenine + NAD+ + H2O <=> 8-Hydroxyadenine + NADH + H+ (R12987, EC 1.17.1.4). Catalysed by xanthine dehydrogenase/oxidase: 118511287, 118511288, 118511290, 118511291, 118511292, 118512788, 118512789, ry, 118514075.
8-Hydroxyadenine => 2,8-Dihydroxyadenine. 8-Hydroxyadenine + NAD+ + H2O <=> 2,8-Dihydroxyadenine + NADH + H+ (R12988, EC 1.17.1.4). Catalysed by xanthine dehydrogenase/oxidase: 118511287, 118511288, 118511290, 118511291, 118511292, 118512788, 118512789, ry, 118514075.
8-Hydroxyadenine => 2,8-Dihydroxyadenine. 8-Hydroxyadenine + H2O + Oxygen <=> 2,8-Dihydroxyadenine + Hydrogen peroxide (R12990, EC 1.17.3.2). Catalysed by xanthine dehydrogenase/oxidase: 118511287, 118511288, 118511290, 118511291, 118511292, 118512788, 118512789, ry, 118514075.
Adenine => 8-Hydroxyadenine. Adenine + H2O + Oxygen <=> 8-Hydroxyadenine + Hydrogen peroxide (R12989, EC 1.17.3.2). Catalysed by xanthine dehydrogenase/oxidase: 118511287, 118511288, 118511290, 118511291, 118511292, 118512788, 118512789, ry, 118514075.
AMP <=> Adenine. AMP + Diphosphate <=> Adenine + 5-Phospho-alpha-D-ribose 1-diphosphate (R00190, EC 2.4.2.7). Catalysed by adenine phosphoribosyltransferase: Aprt.
Adenosine <=> AMP. ATP + Adenosine <=> ADP + AMP (R00185, EC 2.7.1.20). Catalysed by adenosine kinase: Adk2 (118508110), Adk3 (118511109).
Adenosine <=> Adenine. Adenosine + Orthophosphate <=> Adenine + alpha-D-Ribose 1-phosphate (R01561, EC 2.4.2.1). Catalysed by purine-nucleoside phosphorylase: 118513081, 118513083.
Xanthosine 5'-phosphate => Xanthosine. Xanthosine 5'-phosphate + H2O <=> Xanthosine + Orthophosphate (R02719, EC 3.1.3.5). Catalysed by 5'-nucleotidase: 118510148, Nt5b; 5'-nucleotidase: 118507050.
Xanthosine <=> Xanthine. Xanthosine + Orthophosphate <=> Xanthine + alpha-D-Ribose 1-phosphate (R02297, EC 2.4.2.1). Catalysed by purine-nucleoside phosphorylase: 118513081, 118513083.
P1,P4-Bis(5'-adenosyl)tetraphosphate => ATP. P1,P4-Bis(5'-adenosyl)tetraphosphate + H2O <=> ATP + AMP (R00184, EC 3.6.1.17). Catalysed by bis(5'-nucleosidyl)-tetraphosphatase: Apf (118509891).
ATP => ADP. ATP + H2O <=> ADP + Orthophosphate (R00086, EC 3.6.1.15). Catalysed by nucleoside-triphosphatase: 118510387.
ATP => 3',5'-Cyclic AMP. ATP <=> 3',5'-Cyclic AMP + Diphosphate (R00089, EC 4.6.1.1). Catalysed by adenylate cyclase: ACXD (118512060); adenylate cyclase 1: rut (118511090); adenylate cyclase 2: Adcy2 (118506236); adenylate cyclase 3: Ac3 (118510863); adenylate cyclase 8: Adcy8 (118506685); adenylate cyclase 9: Ac13E (118509964); adenylate cyclase 10: 118510121.
3',5'-Cyclic AMP => AMP. 3',5'-Cyclic AMP + H2O <=> AMP (R00191, EC 3.1.4.17, 3.1.4.53). Catalysed by cAMP-specific phosphodiesterase 4: 118506882; dual 3',5'-cyclic-AMP and -GMP phosphodiesterase 11: Pde11 (118510105); calcium/calmodulin-dependent 3',5'-cyclic nucleotide phosphodiesterase: 118509000; cGMP-dependent 3',5'-cyclic phosphodiesterase: 118509167; high affinity cAMP-specific and IBMX-insensitive 3',5'-cyclic phosphodiesterase 8: Pde8 (118510273).
GDP => GMP. GDP + H2O <=> GMP + Orthophosphate (R00328, EC 3.6.1.6). Catalysed by ectonucleoside triphosphate diphosphohydrolase 5/6: NTPase (118514631); soluble calcium-activated nucleotidase 1: 118507950.
dGTP => dGMP. dGTP + H2O <=> dGMP + Diphosphate (R01855, EC 3.6.1.-). Catalysed by XTP/dITP diphosphohydrolase: 118514684.
dGMP <=> Deoxyguanosine. dGMP + H2O <=> Deoxyguanosine + Orthophosphate (R01968, EC 3.1.3.5, 3.1.3.89). Catalysed by 5'-nucleotidase: 118510148, Nt5b; 5'-deoxynucleotidase: 118511122; 5'-nucleotidase: 118507050.
Deoxyguanosine <=> dGMP. ATP + Deoxyguanosine <=> ADP + dGMP (R01967, EC 2.7.1.145). Catalysed by deoxynucleoside kinase: 118505597, 118516567.
dGMP <=> dGDP. ATP + dGMP <=> ADP + dGDP (R02090, EC 2.7.4.8). Catalysed by guanylate kinase: 118505282.
N6-Succino-2-amino-2'-deoxyadenylate => dZMP. N6-Succino-2-amino-2'-deoxyadenylate <=> dZMP + Fumarate (R12851, EC 4.3.2.2). Catalysed by adenylosuccinate lyase: Adsl.
dZMP => dZDP. dZMP + ATP <=> dZDP + ADP (R12852, EC 2.7.4.8). Catalysed by guanylate kinase: 118505282.
dZDP => dZTP. dZDP + ATP <=> dZTP + ADP (R12853, EC 2.7.4.6). Catalysed by nucleoside-diphosphate kinase: nmdyn-D6, awd.
Deoxyguanosine <=> Guanine. Deoxyguanosine + Orthophosphate <=> Guanine + 2-Deoxy-D-ribose 1-phosphate (R01969, EC 2.4.2.1). Catalysed by purine-nucleoside phosphorylase: 118513081, 118513083.
Guanosine 3'-diphosphate 5'-triphosphate <=> Guanosine 3',5'-bis(diphosphate). Guanosine 3'-diphosphate 5'-triphosphate + H2O <=> Guanosine 3',5'-bis(diphosphate) + Orthophosphate (R03409, EC 3.6.1.11). Catalysed by exopolyphosphatase: pn (118502873).
Guanosine 3',5'-bis(diphosphate) <=> GDP. Guanosine 3',5'-bis(diphosphate) + H2O <=> GDP + Diphosphate (R00336, EC 3.1.7.2). Catalysed by guanosine-3',5'-bis(diphosphate) 3'-pyrophosphohydrolase: Mesh1 (118507519).
GTP => 3',5'-Cyclic GMP. GTP <=> 3',5'-Cyclic GMP + Diphosphate (R00434, EC 4.6.1.1, 4.6.1.2). Catalysed by adenylate cyclase: ACXD; guanylate cyclase, other: 118504052, Gyc88E (118505480), Gyc32E (118513559); adenylate cyclase 1: rut; adenylate cyclase 2: Adcy2; adenylate cyclase 3: Ac3; adenylate cyclase 8: Adcy8; adenylate cyclase 9: Ac13E; adenylate cyclase 10: 118510121; guanylate cyclase soluble subunit alpha: Gycalpha99B (118504467); guanylate cyclase soluble subunit beta: Gycbeta100B (118506546); guanylate cyclase 2F: 118506718; atrial natriuretic peptide receptor 1: 118502767, 118514501.
3',5'-Cyclic GMP => GMP. 3',5'-Cyclic GMP + H2O <=> GMP (R01234, EC 3.1.4.17, 3.1.4.35). Catalysed by dual 3',5'-cyclic-AMP and -GMP phosphodiesterase 11: Pde11; calcium/calmodulin-dependent 3',5'-cyclic nucleotide phosphodiesterase: 118509000; retinal rod rhodopsin-sensitive cGMP 3',5'-cyclic phosphodiesterase subunit delta: PrBP (118505982); high affinity cGMP-specific 3',5'-cyclic phosphodiesterase 9: 118507642; cGMP-specific 3',5'-cyclic phosphodiesterase, invertebrate: 118502929; cGMP-dependent 3',5'-cyclic phosphodiesterase: 118509167.
GTP => P1,P4-Bis(5'-guanosyl) tetraphosphate. P1,P4-Bis(5'-guanosyl) tetraphosphate + H2O <=> GTP + GMP (R01232, EC 3.6.1.17). Catalysed by bis(5'-nucleosidyl)-tetraphosphatase: Apf.
IDP <=> ITP. ATP + IDP <=> ADP + ITP (R00722, EC 2.7.4.6). Catalysed by nucleoside-diphosphate kinase: nmdyn-D6, awd.
ITP => IMP. ITP + H2O <=> IMP + Diphosphate (R00720, EC 3.6.1.66). Catalysed by XTP/dITP diphosphohydrolase: 118514684.
IDP => IMP. IDP + H2O <=> IMP + Orthophosphate (R00961, EC 3.6.1.6). Catalysed by ectonucleoside triphosphate diphosphohydrolase 5/6: NTPase; soluble calcium-activated nucleotidase 1: 118507950.
ADP-ribose => D-Ribose 5-phosphate. ADP-ribose + H2O <=> AMP + D-Ribose 5-phosphate (R01054, EC 3.6.1.13). Catalysed by ADP-ribose diphosphatase: 118510475.
alpha-D-Ribose 1-phosphate <=> D-Ribose 5-phosphate (R01057, EC 5.4.2.2). Catalysed by phosphoglucomutase: Pgm2a (118509161), Pgm1 (118511443).
P1,P4-Bis(5'-xanthosyl) tetraphosphate => XTP. P1,P4-Bis(5'-xanthosyl) tetraphosphate + H2O <=> XTP + Xanthosine 5'-phosphate (R02805, EC 3.6.1.17). Catalysed by bis(5'-nucleosidyl)-tetraphosphatase: Apf.
XTP => Xanthosine 5'-phosphate. XTP + H2O <=> Xanthosine 5'-phosphate + Diphosphate (R02720, EC 3.6.1.66). Catalysed by XTP/dITP diphosphohydrolase: 118514684.
dIDP <=> dITP. ATP + dIDP <=> ADP + dITP (R03530, EC 2.7.4.6). Catalysed by nucleoside-diphosphate kinase: nmdyn-D6, awd.
dITP => 2'-Deoxyinosine 5'-phosphate. dITP + H2O <=> 2'-Deoxyinosine 5'-phosphate + Diphosphate (R03531, EC 3.6.1.66). Catalysed by XTP/dITP diphosphohydrolase: 118514684.
Sulfate => Adenylyl sulfate. ATP + Sulfate <=> Diphosphate + Adenylyl sulfate (R00529, EC 2.7.7.4). Catalysed by 3'-phosphoadenosine 5'-phosphosulfate synthase: Papss (118504742).
Adenylyl sulfate => 3'-Phosphoadenylyl sulfate. ATP + Adenylyl sulfate <=> ADP + 3'-Phosphoadenylyl sulfate (R00509, EC 2.7.1.25). Catalysed by 3'-phosphoadenosine 5'-phosphosulfate synthase: Papss.

Modules complete in this genome
De novo purine biosynthesis, PRPP + glutamine => IMP (M00048)
Adenine ribonucleotide biosynthesis, IMP => ADP,ATP (M00049)
Guanine ribonucleotide biosynthesis, IMP => GDP,GTP (M00050)
Deoxyribonucleotide biosynthesis, ADP/GDP/CDP/UDP => dATP/dGTP/dCTP/dUTP (M00053)
PRPP biosynthesis, ribose-5P => PRPP (M00005)
Purine degradation, xanthine => urea (M00546)
Guanine ribonucleotide degradation, GMP => Urate (M00959)
Adenine ribonucleotide degradation, AMP => Urate (M00958)
